# Glycerolipid metabolism - Nannospalax galili (Upper Galilee mountains blind mole rat)
KEGG pathway ngi00561
Organism: Nannospalax galili (Upper Galilee mountains blind mole rat) (Eukaryotes > Animals > Mammals > Rodents)
Genes are placed on KEGG's reference pathway by orthology. The organism may not use every step.
Class: Metabolism > Lipid metabolism

Triacylglycerol biosynthesis (module M00089, complete in this genome)
Step 1: sn-Glycerol 3-phosphate => 1-Acyl-sn-glycerol 3-phosphate. sn-Glycerol 3-phosphate + Acyl-CoA <=> 1-Acyl-sn-glycerol 3-phosphate + CoA (R00851, EC 2.3.1.15). Catalysed by glycerol-3-phosphate O-acyltransferase 1/2: Gpam (103731742), Gpat2 (103738296); glycerol-3-phosphate O-acyltransferase 3/4: Gpat3 (103748980), Gpat4 (103749417).
Step 2: 1-Acyl-sn-glycerol 3-phosphate => Phosphatidate. Phosphatidate + CoA <=> 1-Acyl-sn-glycerol 3-phosphate + Acyl-CoA (R02241, EC 2.3.1.51). Catalysed by lysophosphatidate acyltransferase: Agpat1 (103724409), Agpat2 (103741218); lysocardiolipin and lysophospholipid acyltransferase: Lclat1 (103748324); lysophospholipid acyltransferase 1/2: Mboat1 (103745640), Mboat2 (103747634); lysophosphatidic acid acyltransferase / lysophosphatidylinositol acyltransferase: Agpat3 (103729346), Agpat4 (103737037); lysophosphatidiate acyltransferase: Agpat5 (103745286).
Step 3: Phosphatidate => 1,2-Diacyl-sn-glycerol. Phosphatidate + H2O <=> 1,2-Diacyl-sn-glycerol + Orthophosphate (R02239, EC 3.1.3.4). Catalysed by phospholipid phosphatase: Plpp3 (103734095), Plpp2 (103737371), Plpp1 (103739918); phosphatidate phosphatase LPIN: Lpin2 (103735399), Lpin1 (103747602), Lpin3 (103748393); diacylglycerol diphosphate phosphatase / phosphatidate phosphatase: Plpp4 (103729274), Plpp5 (103745773).
Step 4: 1,2-Diacyl-sn-glycerol => Triacylglycerol. Triacylglycerol + CoA <=> 1,2-Diacyl-sn-glycerol + Acyl-CoA (R02251, EC 2.3.1.20). Catalysed by diacylglycerol O-acyltransferase 1: Dgat1 (103735255); diacylglycerol O-acyltransferase 2: Dgat2 (103743019); 2-acylglycerol O-acyltransferase 3: Mogat3 (103733547).

Acylglycerol degradation (module M00098, complete in this genome)
Step 1: Triacylglycerol => 1,2-Diacyl-sn-glycerol. Triacylglycerol + H2O <=> 1,2-Diacyl-sn-glycerol + Fatty acid (R02250, EC 3.1.1.3). Catalysed by bile salt-stimulated lipase: Cel (103742832); patatin-like phospholipase domain-containing protein 3: Pnpla3 (103743433); pancreatic triacylglycerol lipase: 103740957, 103743105; pancreatic lipase-related protein 1: Pnliprp1 (103729305); pancreatic lipase-related protein 2: Pnliprp2 (103729304); gastric triacylglycerol lipase: Lipf (103738041), 103738055; patatin-like phospholipase domain-containing protein 2: Pnpla2 (103751092); hepatic triacylglycerol lipase: Lipc (103737165); endothelial lipase: Lipg (103749040).
Step 2: 1,2-Diacyl-sn-glycerol => 1-Acylglycerol. 1,2-Diacyl-sn-glycerol + H2O <=> 1-Acylglycerol + Fatty acid (R02687, EC 3.1.1.3). Catalysed by bile salt-stimulated lipase: Cel; patatin-like phospholipase domain-containing protein 3: Pnpla3; pancreatic triacylglycerol lipase: 103740957, 103743105; pancreatic lipase-related protein 1: Pnliprp1; pancreatic lipase-related protein 2: Pnliprp2; gastric triacylglycerol lipase: Lipf, 103738055; patatin-like phospholipase domain-containing protein 2: Pnpla2; hepatic triacylglycerol lipase: Lipc; endothelial lipase: Lipg.
Step 3: 1-Acylglycerol => Glycerol. 1-Acylglycerol + H2O <=> Glycerol + Fatty acid (R01351, EC 3.1.1.23). Catalysed by acylglycerol lipase: Mgll (103730350); abhydrolase domain-containing protein 16A: Abhd16a (103724439).

Further reactions
Glycerol => sn-Glycerol 3-phosphate. ATP + Glycerol <=> ADP + sn-Glycerol 3-phosphate (R00847, EC 2.7.1.30). Catalysed by glycerol kinase: Gk (103725387), 103739767, Gk2 (103742620).
1-Acylglycerol => 1-Acyl-sn-glycerol 3-phosphate. ATP + 1-Acylglycerol <=> ADP + 1-Acyl-sn-glycerol 3-phosphate (R02757, EC 2.7.1.94). Catalysed by acylglycerol kinase: Agk (103726109).
1-Acylglycerol => 1,2-Diacyl-sn-glycerol. Acyl-CoA + 1-Acylglycerol <=> CoA + 1,2-Diacyl-sn-glycerol (R03755, EC 2.3.1.22). Catalysed by 2-acylglycerol O-acyltransferase 3: Mogat3; 2-acylglycerol O-acyltransferase 2: Mogat2 (103743020); 2-acylglycerol O-acyltransferase 1: Mogat1 (103727773); DGAT1/2-independent enzyme synthesizing storage lipids: Tmem68 (103734188).
1,2-Diacyl-sn-glycerol => Phosphatidate. ATP + 1,2-Diacyl-sn-glycerol <=> ADP + Phosphatidate (R02240, EC 2.7.1.107). Catalysed by diacylglycerol kinase (ATP): Dgki (103726129), 103726147, Dgkg (103726179), Dgkb (103730160), Dgkk (103730284), Dgkd (103738239), Dgka (103738832), Dgkq (103741108), Dgkz (103748794), Dgkh (103751293).
Digalactosyl-diacylglycerol => 1,2-Diacyl-3-beta-D-galactosyl-sn-glycerol. Digalactosyl-diacylglycerol + H2O <=> 1,2-Diacyl-3-beta-D-galactosyl-sn-glycerol + D-Galactose (R04470, EC 3.2.1.22). Catalysed by alpha-galactosidase: Gla (103746196).
Triacylglycerol => Fatty acid + 1,2-Diacyl-sn-glycerol. Glycerol + Fatty acid <=> Triacylglycerol (R01350, EC 3.1.1.34). Catalysed by lipoprotein lipase: Lpl (103747648).
1-Acylglycerol => 1,2-Diacyl-sn-glycerol. 2,3-Dehydroacyl-CoA + 1-Acylglycerol <=> CoA + 1,2-Diacyl-sn-glycerol (R03756, EC 2.3.1.22). Catalysed by 2-acylglycerol O-acyltransferase 3: Mogat3; 2-acylglycerol O-acyltransferase 2: Mogat2; 2-acylglycerol O-acyltransferase 1: Mogat1; DGAT1/2-independent enzyme synthesizing storage lipids: Tmem68.
Glycerone => Glycerone phosphate. ATP + Glycerone <=> ADP + Glycerone phosphate (R01011, EC 2.7.1.29). Catalysed by triose/dihydroxyacetone kinase / FAD-AMP lyase (cyclizing): Tkfc (103724936).
Glycerol <=> D-Glyceraldehyde. Glycerol + NAD+ <=> D-Glyceraldehyde + NADH + H+ (R01036, EC 1.1.1.21). Catalysed by aldehyde reductase: Akr1b10 (103736560), Akr1b1 (103736561).
D-Glyceraldehyde <=> D-Glycerate. D-Glyceraldehyde + NAD+ + H2O <=> D-Glycerate + NADH + H+ (R01752, EC 1.2.1.3). Catalysed by aldehyde dehydrogenase (NAD+): Aldh3a2 (103724817), Aldh16a1 (103743662), Aldh2 (103745571), Aldh1b1 (103745707); aldehyde dehydrogenase family 9 member A1: Aldh9a1 (103746122); aldehyde dehydrogenase family 7 member A1: Aldh7a1 (103740420).
D-Glycerate => 2-Phospho-D-glycerate. D-Glycerate + ATP <=> 2-Phospho-D-glycerate + ADP (R08572, EC 2.7.1.165). Catalysed by glycerate 2-kinase: Glyctk (103747495).
Glycerol <=> D-Glyceraldehyde. Glycerol + NADP+ <=> D-Glyceraldehyde + NADPH + H+ (R01041, EC 1.1.1.2, 1.1.1.21). Catalysed by alcohol dehydrogenase (NADP+): 103728426, Akr1a1 (103737782); aldehyde reductase: Akr1b10, Akr1b1.

Modules complete in this genome
Acylglycerol degradation (M00098)
Triacylglycerol biosynthesis (M00089)
